EMBL GEMs Jannaschia helgolandensis DSM 14858: Glycolysis / Gluconeogenesis
Organism: Jannaschia helgolandensis DSM 14858
19 reactions and 19 genes.
The model file names no subsystems; reactions are grouped by the subsystem or pathway that their identifiers have in BiGG, VMH, KEGG or MetaCyc, so a group may be only a fragment of its pathway.

reaction | equation | compartment | EC | gene rule | PMID
Enolase | D-Glycerate 2-phosphate <-> H2O + Phosphoenolpyruvate | cytosol | 4.2.1.11 | eno [WP_092761496_1] | -
Pyruvate kinase | ADP + H+ + Phosphoenolpyruvate -> ATP + Pyruvate | cytosol | 2.7.1.40 | pyk [WP_092760552_1] or fabF [WP_092763346_1] | -
Pyruvate-ferredoxin oxidoreductase | CoA + Pyruvate + 2 Oxidized ferredoxin -> Acetyl-CoA + CO2 + H+ + 2 Reduced ferredoxin | cytosol | 1.2.7.1, 1.2.7.11 | - | -
Fructose-bisphosphate aldolase | D-Fructose 1,6-bisphosphate <-> Dihydroxyacetone phosphate + Glyceraldehyde 3-phosphate | cytosol | 4.1.2.13 | BMY38_RS11275 [WP_092762886_1] or BMY38_RS17495 [WP_092765284_1] | -
Triose-phosphate isomerase | Dihydroxyacetone phosphate <-> Glyceraldehyde 3-phosphate | cytosol | 5.3.1.1 | tpiA [WP_092762395_1] or BMY38_RS11265 [WP_092762882_1] | -
Fructose 6-phosphate aldolase | D-Fructose 6-phosphate <-> Dihydroxyacetone + Glyceraldehyde 3-phosphate | cytosol | 4.1.2 | - | -
Glyceraldehyde-3-phosphate dehydrogenase | Glyceraldehyde 3-phosphate + NAD+ + Phosphate <-> 3-Phospho-D-glyceroyl phosphate + H+ + NADH | cytosol | 1.2.1.59 | gap [WP_092762880_1] | -
Glyceraldehyde-3-phosphate dehydrogenase (NAD(P)+) (phosphorylating) | 3-Phospho-D-glyceroyl phosphate + H+ + NADPH -> Glyceraldehyde 3-phosphate + NADP+ + Phosphate | cytosol | 1.2.1.59 | gap [WP_092762880_1] | -
Phosphoglycerate kinase | 3-Phospho-D-glycerate + ATP <-> 3-Phospho-D-glyceroyl phosphate + ADP | cytosol | 2.7.2.3 | BMY38_RS11265 [WP_092762882_1] | -
Fructose-bisphosphatase | D-Fructose 1,6-bisphosphate + H2O -> D-Fructose 6-phosphate + Phosphate | cytosol | 3.1.3.11 | BMY38_RS05595 [WP_092760518_1] or glpX [WP_092761762_1] | -
Glucose 6 phosphate isomerase | Beta D glucose 6 phosphate <-> D-Fructose 6-phosphate | cytosol | 5.3.1.9 | pgi [WP_092763449_1] | -
Glucose-6-phosphate isomerase | D-Glucose 6-phosphate <-> D-Fructose 6-phosphate | cytosol | 5.3.1.9 | pgi [WP_092763449_1] | -
Glycine-cleavage complex | NAD+ + Dihydrolipolprotein -> H+ + NADH + Lipoylprotein | cytosol | 1.8.1.4 | - | -
Hexokinase (D-glucose:ATP) | ATP + D-Glucose -> ADP + D-Glucose 6-phosphate + H+ | cytosol | 2.7.1.2 | BMY38_RS03270 [WP_092759713_1] or BMY38_RS07210 [WP_092761374_1] or BMY38_RS13455 [WP_092763638_1] | -
PEPCK re | GTP + Oxaloacetate -> CO2 + GDP + Phosphoenolpyruvate | cytosol | 4.1.1.32 | WP_092760971.1 | -
Phosphoglycerate mutase | D-Glycerate 2-phosphate <-> 3-Phospho-D-glycerate | cytosol | 5.4.2.12 | gpmI [WP_092759253_1] or BMY38_RS00535 [WP_092761034_1] or BMY38_RS10035 [WP_092762407_1] | -
Glycogen phosphorylase | Glycogen + Phosphate -> D-Glucose 1-phosphate | cytosol | - | - | -
Glucose-1-phosphate adenylyltransferase | ATP + D-Glucose 1-phosphate + H+ -> ADPglucose + Diphosphate | cytosol | 2.7.7.27 | galU [WP_092759444_1] | -
Glycogen synthase (ADPGlc) | ADPglucose -> ADP + Glycogen + H+ | cytosol | 2.4.1.21 | - | -